MapMan bin: Lipid metabolism > galactolipid and sulfolipid biosynthesis
Species: Acer truncatum
Database: MapMan bin assignment (PLAZA 5.0)
Identifier: 5.3
Parent bin: Lipid metabolism
Child terms with annotated genes: Lipid metabolism > galactolipid and sulfolipid biosynthesis > phosphatidate phosphatase (2); Lipid metabolism > galactolipid and sulfolipid biosynthesis > monogalactosyldiacylglycerol synthase (MGD) (3); Lipid metabolism > galactolipid and sulfolipid biosynthesis > digalactosyldiacylglycerol synthase (DGD) (2); Lipid metabolism > galactolipid and sulfolipid biosynthesis > galactolipid galactosyltransferase (SFR2) (2); Lipid metabolism > galactolipid and sulfolipid biosynthesis > plastidial UDP-glucose pyrophosphorylase (1); Lipid metabolism > galactolipid and sulfolipid biosynthesis > UDP-sulfoquinovose synthase (1); Lipid metabolism > galactolipid and sulfolipid biosynthesis > UDP-sulfoquinovose:DAG sulfoquinovosyltransferase (1)

Lipid metabolism > galactolipid and sulfolipid biosynthesis > phosphatidate phosphatase (2):
- Atru.chr13.657_Atru.chr13.658
- Atru.chr8.2498

Lipid metabolism > galactolipid and sulfolipid biosynthesis > monogalactosyldiacylglycerol synthase (MGD) (3):
- Atru.chr7.1981
- Atru.chr7.2581
- Atru.chr7.2582

Lipid metabolism > galactolipid and sulfolipid biosynthesis > digalactosyldiacylglycerol synthase (DGD) (2):
- Atru.chr5.439
- Atru.chr8.1358

Lipid metabolism > galactolipid and sulfolipid biosynthesis > galactolipid galactosyltransferase (SFR2) (2):
- Atru.BG.93.p
- Atru.chr4.3112

Lipid metabolism > galactolipid and sulfolipid biosynthesis > plastidial UDP-glucose pyrophosphorylase (1):
- Atru.chr12.85

Lipid metabolism > galactolipid and sulfolipid biosynthesis > UDP-sulfoquinovose synthase (1):
Atru.chr7.1090

Lipid metabolism > galactolipid and sulfolipid biosynthesis > UDP-sulfoquinovose:DAG sulfoquinovosyltransferase (1):
Atru.chr8.2207
